Protein biosynthesis > ribosome biogenesis > small ribosomal subunit (SSU) > SSU proteome > component RPS15a
Secale cereale, MapMan bin assignment (PLAZA 5.0)

Identifier: 17.1.3.1.17
Parent bin: Protein biosynthesis > ribosome biogenesis > small ribosomal subunit (SSU) > SSU proteome

Genes assigned to this bin (6):
GWHGASIY003742, GWHGASIY014552, GWHGASIY040433, GWHGASIY003741, GWHGASIY038313, GWHGASIY016574
